A KEGG organism pathway
Organism: Altererythrobacter arenosus (Prokaryotes > Bacteria > Alphaproteobacteria > Altererythrobacter)
Projected from a reference pathway through KEGG orthologs, so not all of it need apply to this organism.
Only part of this genome's gene assignments is listed here.

Reaction sequence 1 (genes listed for only part of it):
Step 1: Malonyl-[acyl-carrier protein] => Malonyl-[acp] methyl ester. Reaction R09543.
Step 2: Malonyl-[acp] methyl ester => 3-Ketoglutaryl-[acp] methyl ester. Malonyl-[acp] methyl ester + Malonyl-[acyl-carrier protein] <=> 3-Ketoglutaryl-[acp] methyl ester + CO2 + Acyl-carrier protein (R10115, EC 2.3.1.179). Catalysed by 3-oxoacyl-[acyl-carrier-protein] synthase II: fabF (P7228_15835).
Step 3: 3-Ketoglutaryl-[acp] methyl ester => 3-Hydroxyglutaryl-[acp] methyl ester. Reaction R10116.
Step 4: 3-Hydroxyglutaryl-[acp] methyl ester => Enoylglutaryl-[acp] methyl ester. 3-Hydroxyglutaryl-[acp] methyl ester <=> Enoylglutaryl-[acp] methyl ester + H2O (R10117, EC 4.2.1.59). Catalysed by 3-hydroxyacyl-[acyl-carrier-protein] dehydratase: fabZ (P7228_16000).
Step 5: Enoylglutaryl-[acp] methyl ester => Glutaryl-[acp] methyl ester. Enoylglutaryl-[acp] methyl ester + NADPH + H+ <=> Glutaryl-[acp] methyl ester + NADP+ (R10118, EC 1.3.1.10). Catalysed by enoyl-[acyl-carrier protein] reductase I: fabI (P7228_06610).
Step 6: Glutaryl-[acp] methyl ester => 3-Ketopimeloyl-[acp] methyl ester. Glutaryl-[acp] methyl ester + Malonyl-[acyl-carrier protein] <=> 3-Ketopimeloyl-[acp] methyl ester + CO2 + Acyl-carrier protein (R10119, EC 2.3.1.179). Catalysed by 3-oxoacyl-[acyl-carrier-protein] synthase II: fabF.
Step 7: 3-Ketopimeloyl-[acp] methyl ester => 3-Hydroxypimeloyl-[acp] methyl ester. Reaction R10120.
Step 8: 3-Hydroxypimeloyl-[acp] methyl ester => Enoylpimeloyl-[acp] methyl ester. 3-Hydroxypimeloyl-[acp] methyl ester <=> Enoylpimeloyl-[acp] methyl ester + H2O (R10121, EC 4.2.1.59). Catalysed by 3-hydroxyacyl-[acyl-carrier-protein] dehydratase: fabZ.
Step 9: Enoylpimeloyl-[acp] methyl ester => Pimeloyl-[acyl-carrier protein] methyl ester. Enoylpimeloyl-[acp] methyl ester + NADPH + H+ <=> Pimeloyl-[acyl-carrier protein] methyl ester + NADP+ (R10122, EC 1.3.1.10). Catalysed by enoyl-[acyl-carrier protein] reductase I: fabI.
Step 10: Pimeloyl-[acyl-carrier protein] methyl ester => Pimeloyl-[acyl-carrier protein]. Reaction R09725.

The pathway described above: Biotin metabolism - Altererythrobacter arenosus
KEGG pathway altc00780
Class: Metabolism > Metabolism of cofactors and vitamins

Biotin (vitamin H or vitamin B7) is the essential cofactor of biotin-dependent carboxylases, such as pyruvate carboxylase and acetyl-CoA carboxylase. Mammals cannot synthesize biotin, while in bacteria, fungi, and plants it is synthesized from pimelate thioester through different pathways. In E. coli and many organisms, pimelate thioester is derived from malonyl-ACP. The pathway starts with the methylation to malonyl-ACP methyl ester, followed by the fatty acid chain elongation cycle to form pimeloyl-ACP methyl ester, which is then demethylated to form pimeloyl-ACP. Pimeloyl-ACP is converted to biotin through the final four steps in the biotin bicyclic ring assembly, which are conserved among biotin-producing organisms. In B. subtilis, biotin is derived from pimeloyl-ACP formed by oxidative cleavage of long-chain acyl-ACPs. Some bacteria synthesize biotin from pimeloyl-CoA derived from pimelate. Biotin is covalently attached to biotin-dependent carboxylase by biotin protein ligase, also known as holocarboxylase synthase in mammals, to form an active holocarboxylase. After degradation of the biotinylated carboxylase into biocytin, it is further degraded by biotinidase to release free biotin, which is recycled in holocarboxylase synthesis. Biotin is catabolized by beta-oxidation of the valeric acid side chain or oxidation of sulfur in the heterocyclic ring.
